Cell Envelope Biosynthesis in Clostridium cellulolyticum H10 H10 ATCC 35319
Subsystem of EMBL GEMs Clostridium cellulolyticum H10 H10 ATCC 35319, a genome-scale metabolic model of Clostridium cellulolyticum H10 H10 ATCC 35319. It holds 108 reactions and 41 genes.
The model file names no subsystems; reactions are grouped by the subsystem or pathway that their identifiers have in BiGG, VMH, KEGG or MetaCyc, so a group may be only a fragment of its pathway.

- Acetoacetyl-ACP + H+ + NADPH ⇌ (3R)-3-Hydroxyacyl-[acyl-carrier protein] + NADP+ in the cytosol. 3-oxoacyl-[acyl-carrier-protein] reductase (n-C4:0) (EC 1.1.1.100), encoded by WP_015924188.1 or WP_015924233.1 or WP_015925108.1.
- (3R)-3-Hydroxyacyl-[acyl-carrier protein] → But-2-enoyl-[acyl-carrier protein] + H2O in the cytosol. 3-hydroxyacyl-[acyl-carrier-protein] dehydratase (n-C4:0) (EC 4.2.1.58), encoded by WP_015926447.1.
- But-2-enoyl-[acyl-carrier protein] + H+ + NADPH → Butyryl-ACP (n-C4:0ACP) + NADP+ in the cytosol. Enoyl-[acyl-carrier-protein] reductase (NADPH) (n-C4:0) (EC 2.3.1.86), no gene assigned.
- Butyryl-ACP (n-C4:0ACP) + H+ + Malonyl-[acyl-carrier protein] → 3-Oxohexanoyl-[acyl-carrier protein] + Acyl carrier protein + CO2 in the cytosol. 3-oxoacyl-[acyl-carrier-protein] synthase (n-C6:0) (EC 2.3.1.86), encoded by WP_015924231.1 or WP_015924235.1 or WP_015924398.1 or WP_015924400.1 or WP_015924722.1.
- 3-Oxohexanoyl-[acyl-carrier protein] + H+ + NADPH ⇌ (R)-3-Hydroxyhexanoyl-[acyl-carrier protein] + NADP+ in the cytosol. 3-oxoacyl-[acyl-carrier-protein] reductase (n-C6:0) (EC 2.3.1.86), encoded by WP_015924188.1 or WP_015924233.1 or WP_015925108.1.
- (R)-3-Hydroxyhexanoyl-[acyl-carrier protein] → H2O + Trans-Hex-2-enoyl-[acyl-carrier protein] in the cytosol. 3-hydroxyacyl-[acyl-carrier-protein] dehydratase (n-C6:0) (EC 4.2.1.59), encoded by WP_015926447.1.
- H+ + NADH + Trans-Hex-2-enoyl-[acyl-carrier protein] → Hexanoyl-ACP (n-C6:0ACP) + NAD+ in the cytosol. Enoyl-[acyl-carrier-protein] reductase (NADH) (n-C6:0) (EC 2.3.1.-), no gene assigned.
- H+ + Hexanoyl-ACP (n-C6:0ACP) + Malonyl-[acyl-carrier protein] → 3-Oxooctanoyl-[acyl-carrier protein] + Acyl carrier protein + CO2 in the cytosol. 3-oxoacyl-[acyl-carrier-protein] synthase (n-C8:0) (EC 2.3.1.86), encoded by WP_015924231.1 or WP_015924235.1 or WP_015924398.1 or WP_015924400.1 or WP_015924722.1.
- 3-Oxooctanoyl-[acyl-carrier protein] + H+ + NADPH ⇌ (R)-3-Hydroxyoctanoyl-[acyl-carrier protein] + NADP+ in the cytosol. 3-oxoacyl-[acyl-carrier-protein] reductase (n-C8:0) (EC 2.3.1.86), encoded by WP_015924188.1 or WP_015924233.1 or WP_015925108.1.
- (R)-3-Hydroxyoctanoyl-[acyl-carrier protein] → H2O + Trans-Oct-2-enoyl-[acyl-carrier protein] in the cytosol. 3-hydroxyacyl-[acyl-carrier-protein] dehydratase (n-C8:0) (EC 4.2.1.59), encoded by WP_015926447.1.
- H+ + NADH + Trans-Oct-2-enoyl-[acyl-carrier protein] → NAD+ + Octanoyl-ACP (n-C8:0ACP) in the cytosol. Enoyl-[acyl-carrier-protein] reductase (NADH) (n-C8:0) (EC 2.3.1.-), no gene assigned.
- H+ + Malonyl-[acyl-carrier protein] + Octanoyl-ACP (n-C8:0ACP) → 3-Oxodecanoyl-[acyl-carrier protein] + Acyl carrier protein + CO2 in the cytosol. 3-oxoacyl-[acyl-carrier-protein] synthase (n-C10:0) (EC 2.3.1.86), encoded by WP_015924231.1 or WP_015924235.1 or WP_015924398.1 or WP_015924400.1 or WP_015924722.1.
- 3-Oxodecanoyl-[acyl-carrier protein] + H+ + NADPH ⇌ (R)-3-Hydroxydecanoyl-[acyl-carrier protein] + NADP+ in the cytosol. 3-oxoacyl-[acyl-carrier-protein] reductase (n-C10:0) (EC 2.3.1.86), encoded by WP_015924188.1 or WP_015924233.1 or WP_015925108.1.
- (R)-3-Hydroxydecanoyl-[acyl-carrier protein] → H2O + Trans-Dec-2-enoyl-[acyl-carrier protein] in the cytosol. 3-hydroxyacyl-[acyl-carrier-protein] dehydratase (n-C10:0) (EC 4.2.1.59), encoded by WP_015926447.1.
- Trans-Dec-2-enoyl-[acyl-carrier protein] ⇌ Cis-dec-3-enoyl-[acyl-carrier protein] (n-C10:1) in the cytosol. Trans-2-decenoyl-ACP isomerase, no gene assigned.
- Cis-dec-3-enoyl-[acyl-carrier protein] (n-C10:1) + H+ + Malonyl-[acyl-carrier protein] → 3-oxo-cis-dodec-5-enoyl-[acyl-carrier protein] + Acyl carrier protein + CO2 in the cytosol. 3-oxoacyl-[acyl-carrier-protein] synthase (n-C12:1) (EC 2.3.1.41), encoded by WP_015924231.1 or WP_015924235.1 or WP_015924400.1 or WP_015924722.1.
- 3-oxo-cis-dodec-5-enoyl-[acyl-carrier protein] + H+ + NADPH → (R)-3-hydroxy-cis-dodec-5-enoyl-[acyl-carrier protein] + NADP+ in the cytosol. 3-oxoacyl-[acyl-carrier-protein] reductase (n-C12:1) (EC 1.1.1.100), encoded by WP_015924188.1 or WP_015924233.1 or WP_015925108.1.
- (R)-3-hydroxy-cis-dodec-5-enoyl-[acyl-carrier protein] → H2O + Trans-3-cis-5-dodecenoyl-[acyl-carrier protein] in the cytosol. 3-hydroxyacyl-[acyl-carrier-protein] dehydratase (n-C12:1) (EC 4.2.1.61), encoded by WP_015926447.1.
- H+ + NADH + Trans-3-cis-5-dodecenoyl-[acyl-carrier protein] → Cis-dodec-5-enoyl-[acyl-carrier protein] (n-C12:1) + NAD+ in the cytosol. Enoyl-[acyl-carrier-protein] reductase (NADH) (n-C12:1) (EC 1.3.1.9), no gene assigned.
- Cis-dodec-5-enoyl-[acyl-carrier protein] (n-C12:1) + H+ + Malonyl-[acyl-carrier protein] → 3-oxo-cis-myristol-7-eoyl-[acyl-carrier protein] + Acyl carrier protein + CO2 in the cytosol. 3-oxoacyl-[acyl-carrier-protein] synthase (n-C14:1) (EC 2.3.1.41), encoded by WP_015924231.1 or WP_015924235.1 or WP_015924400.1 or WP_015924722.1.
- 3-oxo-cis-myristol-7-eoyl-[acyl-carrier protein] + H+ + NADPH → (R)-3-hydroxy-cis-myristol-7-eoyl-[acyl-carrier protein] + NADP+ in the cytosol. 3-oxoacyl-[acyl-carrier-protein] reductase (n-C14:1) (EC 1.1.1.100), encoded by WP_015924188.1 or WP_015924233.1 or WP_015925108.1.
- (R)-3-hydroxy-cis-myristol-7-eoyl-[acyl-carrier protein] → H2O + Trans-3-cis-7-myristoleoyl-[acyl-carrier protein] in the cytosol. 3-hydroxyacyl-[acyl-carrier-protein] dehydratase (n-C14:1) (EC 4.2.1.61), encoded by WP_015926447.1.
- H+ + NADH + Trans-3-cis-7-myristoleoyl-[acyl-carrier protein] → NAD+ + Cis-tetradec-7-enoyl-[acyl-carrier protein] (n-C14:1) in the cytosol. Enoyl-[acyl-carrier-protein] reductase (NADH) (n-C14:1) (EC 1.3.1.9), no gene assigned.
- H+ + Malonyl-[acyl-carrier protein] + Cis-tetradec-7-enoyl-[acyl-carrier protein] (n-C14:1) → 3-oxo-cis-palm-9-eoyl-[acyl-carrier protein] + Acyl carrier protein + CO2 in the cytosol. 3-oxoacyl-[acyl-carrier-protein] synthase (n-C16:1) (EC 2.3.1.41), encoded by WP_015924231.1 or WP_015924235.1 or WP_015924400.1 or WP_015924722.1.
- 3-oxo-cis-palm-9-eoyl-[acyl-carrier protein] + H+ + NADPH → (R)-3-hydroxy-cis-palm-9-eoyl-[acyl-carrier protein] + NADP+ in the cytosol. 3-oxoacyl-[acyl-carrier-protein] reductase (n-C16:1) (EC 1.1.1.100), encoded by WP_015924188.1 or WP_015924233.1 or WP_015925108.1.
- (R)-3-hydroxy-cis-palm-9-eoyl-[acyl-carrier protein] → H2O + Trans-3-cis-9-palmitoleoyl-[acyl-carrier protein] in the cytosol. 3-hydroxyacyl-[acyl-carrier-protein] dehydratase (n-C16:1) (EC 4.2.1.61), encoded by WP_015926447.1.
- H+ + NADPH + Trans-3-cis-9-palmitoleoyl-[acyl-carrier protein] → Cis-hexadec-9-enoyl-[acyl-carrier protein] (n-C16:1) + NADP+ in the cytosol. Enoyl-[acyl-carrier-protein] reductase (NADPH) (n-C16:1) (EC 1.3.1.10), no gene assigned.
- H+ + Cis-hexadec-9-enoyl-[acyl-carrier protein] (n-C16:1) + Malonyl-[acyl-carrier protein] → 3-oxo-cis-vacc-11-enoyl-[acyl-carrier protein] + Acyl carrier protein + CO2 in the cytosol. 3-oxoacyl-[acyl-carrier-protein] synthase (n-C18:1) (EC 2.3.1.179), encoded by WP_015924231.1 or WP_015924235.1 or WP_015924398.1 or WP_015924400.1 or WP_015924722.1.
- 3-oxo-cis-vacc-11-enoyl-[acyl-carrier protein] + H+ + NADPH → (R)-3-hydroxy-cis-vacc-11-enoyl-[acyl-carrier protein] + NADP+ in the cytosol. 3-oxoacyl-[acyl-carrier-protein] reductase (n-C18:1) (EC 1.1.1.100), encoded by WP_015924188.1 or WP_015924233.1 or WP_015925108.1.
- (R)-3-hydroxy-cis-vacc-11-enoyl-[acyl-carrier protein] → H2O + Trans-3-cis-11-vacceoyl-[acyl-carrier protein] in the cytosol. 3-hydroxyacyl-[acyl-carrier-protein] dehydratase (n-C18:1) (EC 4.2.1.61), encoded by WP_015926447.1.
- H+ + NADH + Trans-3-cis-11-vacceoyl-[acyl-carrier protein] → NAD+ + Cis-octadec-11-enoyl-[acyl-carrier protein] (n-C18:1) in the cytosol. Enoyl-[acyl-carrier-protein] reductase (NADH) (n-C18:1) (EC 1.3.1.9), no gene assigned.
- Acyl carrier protein + ATP + Tetradecanoate (n-C14:0) → AMP + Myristoyl-ACP (n-C14:0ACP) + Diphosphate in the cytosol. Acyl-[acyl-carrier-protein] synthetase (n-C14:0) (EC 6.2.1.20), encoded by WP_015924428.1.
- H+ + Malonyl-[acyl-carrier protein] + Myristoyl-ACP (n-C14:0ACP) → 3-Oxohexadecanoyl-[acyl-carrier protein] + Acyl carrier protein + CO2 in the cytosol. 3-oxoacyl-[acyl-carrier-protein] synthase (n-C16:0) (EC 2.3.1.86), encoded by WP_015924231.1 or WP_015924235.1 or WP_015924398.1 or WP_015924400.1 or WP_015924722.1.
- 3-Oxohexadecanoyl-[acyl-carrier protein] + H+ + NADPH ⇌ R-3-hydroxypalmitoyl-[acyl-carrier protein] + NADP+ in the cytosol. 3-oxoacyl-[acyl-carrier-protein] reductase (n-C16:0) (EC 2.3.1.86), encoded by WP_015924188.1 or WP_015924233.1 or WP_015925108.1.
- R-3-hydroxypalmitoyl-[acyl-carrier protein] → H2O + Trans-Hexadec-2-enoyl-[acyl-carrier protein] in the cytosol. 3-hydroxyacyl-[acyl-carrier-protein] dehydratase (n-C16:0) (EC 4.2.1.59), encoded by WP_015926447.1.
- H+ + NADH + Trans-Hexadec-2-enoyl-[acyl-carrier protein] → NAD+ + Palmitoyl-ACP (n-C16:0ACP) in the cytosol. Enoyl-[acyl-carrier-protein] reductase (NADH) (n-C16:0) (EC 1.3.1.9), no gene assigned.
- H+ + Malonyl-[acyl-carrier protein] + Palmitoyl-ACP (n-C16:0ACP) → 3-Oxooctadecanoyl-[acyl-carrier protein] + Acyl carrier protein + CO2 in the cytosol. 3-oxoacyl-[acyl-carrier-protein] synthase (n-C18:0) (EC 2.3.1.41), encoded by WP_015924231.1 or WP_015924235.1 or WP_015924398.1 or WP_015924400.1 or WP_015924722.1.
- 3-Oxooctadecanoyl-[acyl-carrier protein] + H+ + NADPH ⇌ (R)-3-Hydroxyoctadecanoyl-[acyl-carrier protein] + NADP+ in the cytosol. 3-oxoacyl-[acyl-carrier-protein] reductase (n-C18:0) (EC 1.1.1.100), encoded by WP_015924188.1 or WP_015924233.1 or WP_015925108.1.
- (R)-3-Hydroxyoctadecanoyl-[acyl-carrier protein] → H2O + Trans-octadec-2-enoyl-[acyl-carrier protein] in the cytosol. 3-hydroxyacyl-[acyl-carrier-protein] dehydratase (n-C18:0) (EC 4.2.1.61), encoded by WP_015926447.1.
- H+ + NADH + Trans-octadec-2-enoyl-[acyl-carrier protein] → NAD+ + Octadecanoyl-ACP (n-C18:0ACP) in the cytosol. Enoyl-[acyl-carrier-protein] reductase (NADH) (n-C18:0) (EC 1.3.1.9), no gene assigned.
- Acyl carrier protein + ATP + Tetradecenoate (n-C14:1) → AMP + Diphosphate + Cis-tetradec-7-enoyl-[acyl-carrier protein] (n-C14:1) in the cytosol. Acyl-[acyl-carrier-protein] synthetase  (n-C14:1) (EC 6.2.1.20), encoded by WP_015924428.1.
- Acyl carrier protein + ATP + Hexadecanoate (n-C16:0) → AMP + Palmitoyl-ACP (n-C16:0ACP) + Diphosphate in the cytosol. Acyl-[acyl-carrier-protein] synthetase  (n-C16:0) (EC 6.2.1.20), encoded by WP_015924428.1.
- Acyl carrier protein + ATP + Hexadecenoate (n-C16:1) → AMP + Cis-hexadec-9-enoyl-[acyl-carrier protein] (n-C16:1) + Diphosphate in the cytosol. Acyl-[acyl-carrier-protein] synthetase  (n-C16:1), encoded by WP_015924428.1.
- Acyl carrier protein + ATP + Octadecenoate (n-C18:1) → AMP + Cis-octadec-11-enoyl-[acyl-carrier protein] (n-C18:1) + Diphosphate in the cytosol. Acyl-[acyl-carrier-protein] synthetase  (n-C18:1), encoded by WP_015924428.1.
- Acyl carrier protein + ATP + Octadecanoate (n-C18:0) → AMP + Octadecanoyl-ACP (n-C18:0ACP) + Diphosphate in the cytosol. Acyl-[acyl-carrier-protein] synthetase  (n-C18:0) (EC 6.2.1.20), encoded by WP_015924428.1.
- Acyl carrier protein + ATP + Dodecanoate (n-C12:0) → AMP + Dodecanoyl-ACP (n-C12:0ACP) + Diphosphate in the cytosol. Acyl-[acyl-carrier-protein] synthetase  (n-C12:0) (EC 6.2.1.), encoded by WP_015924428.1.
- Dodecanoyl-ACP (n-C12:0ACP) + H+ + Malonyl-[acyl-carrier protein] → 3-Oxotetradecanoyl-[acyl-carrier protein] + Acyl carrier protein + CO2 in the cytosol. 3-oxoacyl-[acyl-carrier-protein] synthase (n-C14:0) (EC 2.3.1.86), encoded by WP_015924231.1 or WP_015924235.1 or WP_015924398.1 or WP_015924400.1 or WP_015924722.1.
- 3-Oxotetradecanoyl-[acyl-carrier protein] + H+ + NADPH ⇌ (R)-3-Hydroxytetradecanoyl-[acyl-carrier protein] + NADP+ in the cytosol. 3-oxoacyl-[acyl-carrier-protein] reductase (n-C14:0) (EC 2.3.1.86), encoded by WP_015924188.1 or WP_015924233.1 or WP_015925108.1.
- (R)-3-Hydroxytetradecanoyl-[acyl-carrier protein] → H2O + Trans-Tetradec-2-enoyl-[acyl-carrier protein] in the cytosol. 3-hydroxyacyl-[acyl-carrier-protein] dehydratase (n-C14:0) (EC 4.2.1.59), encoded by WP_015926447.1.
- H+ + NADH + Trans-Tetradec-2-enoyl-[acyl-carrier protein] → Myristoyl-ACP (n-C14:0ACP) + NAD+ in the cytosol. Enoyl-[acyl-carrier-protein] reductase (NADH) (n-C14:0) (EC 2.3.1.-), no gene assigned.
- Acyl carrier protein + ATP + Decanoate (n-C10:0) → AMP + Decanoyl-ACP (n-C10:0ACP) + Diphosphate in the cytosol. Acyl-[acyl-carrier-protein] synthetase  (n-C10:0) (EC 6.2.1.20), encoded by WP_015924428.1.
- Decanoyl-ACP (n-C10:0ACP) + H+ + Malonyl-[acyl-carrier protein] → 3-Oxododecanoyl-[acyl-carrier protein] + Acyl carrier protein + CO2 in the cytosol. 3-oxoacyl-[acyl-carrier-protein] synthase (n-C12:0) (EC 2.3.1.86), encoded by WP_015924231.1 or WP_015924235.1 or WP_015924398.1 or WP_015924400.1 or WP_015924722.1.
- 3-Oxododecanoyl-[acyl-carrier protein] + H+ + NADPH ⇌ (R)-3-Hydroxydodecanoyl-[acyl-carrier protein] + NADP+ in the cytosol. 3-oxoacyl-[acyl-carrier-protein] reductase (n-C12:0) (EC 2.3.1.86), encoded by WP_015924188.1 or WP_015924233.1 or WP_015925108.1.
- (R)-3-Hydroxydodecanoyl-[acyl-carrier protein] → H2O + Trans-Dodec-2-enoyl-[acyl-carrier protein] in the cytosol. 3-hydroxyacyl-[acyl-carrier-protein] dehydratase (n-C12:0) (EC 4.2.1.59), encoded by WP_015926447.1.
- H+ + NADH + Trans-Dodec-2-enoyl-[acyl-carrier protein] → Dodecanoyl-ACP (n-C12:0ACP) + NAD+ in the cytosol. Enoyl-[acyl-carrier-protein] reductase (NADH) (n-C12:0) (EC 2.3.1.-), no gene assigned.
- Acyl carrier protein + ATP + Octanoate (n-C8:0) → AMP + Octanoyl-ACP (n-C8:0ACP) + Diphosphate in the cytosol. Acyl-[acyl-carrier-protein] synthetase  (n-C8:0) (EC 6.2.1.), encoded by WP_015924428.1.
- H2O + Octanoyl-ACP (n-C8:0ACP) → Acyl carrier protein + H+ + Octanoate (n-C8:0) in the cytosol. Fatty-acyl-ACP hydrolase (EC 3.1.2.21), no gene assigned.
- 2 D-Alanine + ATP ⇌ ADP + D-Alanyl-D-alanine + H+ + Phosphate in the cytosol. D-alanine-D-alanine ligase (reversible) (EC 6.3.2.4), encoded by WP_012634735.1.
- D-Alanyl-D-alanine + ATP + UDP-N-acetylmuramoyl-L-alanyl-D-gamma-glutamyl-meso-2,6-diaminopimelate → ADP + H+ + Phosphate + UDP-N-acetylmuramoyl-L-alanyl-D-glutamyl-meso-2,6-diaminopimeloyl-D-alanyl-D-alanine in the cytosol. UDP-N-acetylmuramoyl-L-alanyl-D-glutamyl-meso-2,6-diaminopimeloyl-D-alanyl-D-alanine synthetase (EC 6.3.2.10), encoded by WP_012634924.1.
- Undecaprenyl phosphate + UDP-N-acetylmuramoyl-L-alanyl-D-glutamyl-meso-2,6-diaminopimeloyl-D-alanyl-D-alanine → Undecaprenyl-diphospho-N-acetylmuramoyl-L-alanyl-D-glutamyl-meso-2,6-diaminopimeloyl-D-alanyl-D-alanine + UMP in the cytosol. Phospho-N-acetylmuramoyl-pentapeptide-transferase (meso-2,6-diaminopimelate) (EC 2.7.8.13), encoded by WP_012634925.1.
- UDP-N-acetyl-D-glucosamine + Undecaprenyl-diphospho-N-acetylmuramoyl-L-alanyl-D-glutamyl-meso-2,6-diaminopimeloyl-D-alanyl-D-alanine → H+ + Undecaprenyl-diphospho-N-acetylmuramoyl-(N-acetylglucosamine)-L-ala-D-glu-meso-2,6-diaminopimeloyl-D-ala-D-ala + UDP in the cytosol. UDP-N-acetylglucosamine-N-acetylmuramyl-(pentapeptide)pyrophosphoryl-undecaprenol N-acetylglucosamine transferase (EC 2.4.1.227), encoded by WP_012634489.1 or WP_012634927.1.
- Undecaprenyl-diphospho-N-acetylmuramoyl-(N-acetylglucosamine)-L-ala-D-glu-meso-2,6-diaminopimeloyl-D-ala-D-ala [cytosol] ⇌ Undecaprenyl-diphospho-N-acetylmuramoyl-(N-acetylglucosamine)-L-ala-D-glu-meso-2,6-diaminopimeloyl-D-ala-D-ala [extracellular space]. PBP substrate translocator, encoded by WP_015924123.1.
- Two linked disacharide pentapeptide murein units (uncrosslinked, middle of chain) + Undecaprenyl-diphospho-N-acetylmuramoyl-(N-acetylglucosamine)-L-ala-D-glu-meso-2,6-diaminopimeloyl-D-ala-D-ala → H+ + Three linked disacharide pentapeptide murein units (uncrosslinked, middle of chain) + Undecaprenyl diphosphate in the extracellular space. Murein polymerizing transglycosylase 2 (three linked units), encoded by WP_015926238.1.
- Three linked disacharide pentapeptide murein units (uncrosslinked, middle of chain) → 2 D-Alanine + Three disacharide linked murein units (pentapeptide crosslinked tetrapeptide (A2pm->D-ala) tetrapeptide corsslinked tetrapeptide (A2pm->D-ala)) (middle of chain) in the extracellular space. Murein crosslinking transpeptidase 1A:(A2pm->D-ala) (periplasm), encoded by WP_015926238.1.
- H2O + Three disacharide linked murein units (pentapeptide crosslinked tetrapeptide (A2pm->D-ala) tetrapeptide corsslinked tetrapeptide (A2pm->D-ala)) (middle of chain) → D-Alanine + Three disacharide linked murein units (tetrapeptide crosslinked tetrapeptide (A2pm->D-ala) & tetrapeptide corsslinked tetrapeptide (A2pm->D-ala)) (middle of chain) in the extracellular space. Murein D,D-carboxypeptidase (murein5px4px4p) (periplasm) (EC 3.4.16.4), encoded by WP_015925215.1.
- H2O + Undecaprenyl diphosphate → H+ + Phosphate + Undecaprenyl phosphate in the extracellular space. Undecaprenyl-diphosphatase (periplasm), encoded by WP_015924659.1.
- 2 Undecaprenyl-diphospho-N-acetylmuramoyl-(N-acetylglucosamine)-L-ala-D-glu-meso-2,6-diaminopimeloyl-D-ala-D-ala → 2 H+ + Two linked disacharide pentapeptide murein units (uncrosslinked, middle of chain) + 2 Undecaprenyl diphosphate in the extracellular space. Murein polymerizing transglycosylase, encoded by WP_015926238.1.
- Two linked disacharide pentapeptide murein units (uncrosslinked, middle of chain) → D-Alanine + Two disacharide linked murein units, pentapeptide crosslinked tetrapeptide (A2pm->D-ala) (middle of chain) in the extracellular space. Murein crosslinking transpeptidase 1A:(A2pm->D-ala) (periplasm), encoded by WP_015926238.1.
- H2O + Two disacharide linked murein units, pentapeptide crosslinked tetrapeptide (A2pm->D-ala) (middle of chain) → D-Alanine + Two disacharide linked murein units, tetrapeptide corsslinked tetrapeptide (A2pm->D-ala) (middle of chain) in the extracellular space. Murein D,D-carboxypeptidase (murein5px4p) (periplasm) (EC 3.4.16.4), encoded by WP_015925215.1.
- Two linked disacharide pentapeptide murein units (uncrosslinked, middle of chain) → D-Alanyl-D-alanine + Two disacharide linked murein units, pentapeptide corsslinked tripeptide (A2pm->A2pm) (middle of chain) in the extracellular space. Murein crosslinking transpeptidase 1B:(A2pm->A2pm) (periplasm), encoded by WP_015926238.1.
- H2O + Two linked disacharide pentapeptide murein units (uncrosslinked, middle of chain) → D-Alanine + Two linked disacharide pentapeptide and tetrapeptide murein units (uncrosslinked, middle of chain) in the extracellular space. Murein D,D-carboxypeptidase (murein5p5p) (periplasm) (EC 3.4.16.4), encoded by WP_015925215.1.
- H2O + Two linked disacharide pentapeptide and tetrapeptide murein units (uncrosslinked, middle of chain) → D-Alanine + Two linked disacharide tetrapeptide murein units (uncrosslinked, middle of chain) in the extracellular space. Murein D,D-carboxypeptidase (murein5p4p) (periplasm) (EC 3.4.16.4), encoded by WP_015925215.1.
- ATP [cytosol] + CoA [cytosol] + Decanoate (n-C10:0) [periplasm] + H+ [periplasm] → AMP [cytosol] + Decanoyl-CoA (n-C10:0CoA) [cytosol] + H+ [cytosol] + Diphosphate [cytosol]. Fatty-acid-CoA ligase (decanoate transport via vectoral Co-A coupling), encoded by WP_015925315.1 or WP_015925889.1 or WP_081436767.1.
- Decanoyl-CoA (n-C10:0CoA) + H2O → CoA + Decanoate (n-C10:0) + H+ in the cytosol. Fatty-acid-CoA thioesterase (decanoate) (EC 3.1.2.2), no gene assigned.
- ATP [cytosol] + CoA [cytosol] + Dodecanoate (n-C12:0) [periplasm] + H+ [periplasm] → AMP [cytosol] + Dodecanoyl-CoA (n-C12:0CoA) [cytosol] + H+ [cytosol] + Diphosphate [cytosol]. Fatty-acid-CoA ligase (dodecanoate transport via vectoral Co-A coupling), encoded by WP_015925315.1 or WP_015925889.1 or WP_081436767.1.
- ATP [cytosol] + CoA [cytosol] + H+ [periplasm] + Tetradecanoate (n-C14:0) [periplasm] → AMP [cytosol] + H+ [cytosol] + Diphosphate [cytosol] + Tetradecanoyl-CoA (n-C14:0CoA) [cytosol]. Fatty-acid-CoA ligase (tetradecanoate transport via vectoral Co-A coupling), encoded by WP_015925315.1 or WP_015925889.1 or WP_081436767.1.
- H2O + Tetradecanoyl-CoA (n-C14:0CoA) → CoA + H+ + Tetradecanoate (n-C14:0) in the cytosol. Fatty-acid-CoA thioesterase (tetradecanoate) (EC 3.1.2.2), encoded by WP_015925323.1.
- ATP [cytosol] + CoA [cytosol] + H+ [periplasm] + Tetradecenoate (n-C14:1) [periplasm] → AMP [cytosol] + H+ [cytosol] + Diphosphate [cytosol] + Tetradecenoyl-CoA (n-C14:1CoA) [cytosol]. Fatty-acid-CoA ligase (tetradecenoate transport via vectoral Co-A coupling), encoded by WP_015925315.1 or WP_015925889.1 or WP_081436767.1.
- H2O + Tetradecenoyl-CoA (n-C14:1CoA) → CoA + H+ + Tetradecenoate (n-C14:1) in the cytosol. Fatty-acid-CoA thioesterase (tetradecenoate), no gene assigned.
- ATP [cytosol] + CoA [cytosol] + H+ [periplasm] + Hexadecanoate (n-C16:0) [periplasm] → AMP [cytosol] + H+ [cytosol] + Palmitoyl-CoA (n-C16:0CoA) [cytosol] + Diphosphate [cytosol]. Fatty-acid-CoA ligase (hexadecanoate transport via vectoral Co-A coupling), encoded by WP_015925315.1 or WP_015925889.1 or WP_081436767.1.
- H2O + Palmitoyl-CoA (n-C16:0CoA) → CoA + H+ + Hexadecanoate (n-C16:0) in the cytosol. Fatty-acid-CoA thioesterase (hexadecanoate) (EC 3.1.2.22), encoded by WP_015925323.1.
- ATP [cytosol] + CoA [cytosol] + H+ [periplasm] + Hexadecenoate (n-C16:1) [periplasm] → AMP [cytosol] + H+ [cytosol] + Hexadecenoyl-CoA (n-C16:1CoA) [cytosol] + Diphosphate [cytosol]. Fatty-acid-CoA ligase (hexadecenoate transport via vectoral Co-A coupling), encoded by WP_015925315.1 or WP_015925889.1 or WP_081436767.1.
- H2O + Hexadecenoyl-CoA (n-C16:1CoA) → CoA + H+ + Hexadecenoate (n-C16:1) in the cytosol. Fatty-acid-CoA thioesterase (hexadecenoate), encoded by WP_015925323.1.
- ATP [cytosol] + CoA [cytosol] + H+ [periplasm] + Octadecanoate (n-C18:0) [periplasm] → AMP [cytosol] + H+ [cytosol] + Diphosphate [cytosol] + Stearoyl-CoA (n-C18:0CoA) [cytosol]. Fatty-acid-CoA ligase (octadecanoate transport via vectoral Co-A coupling), encoded by WP_015925315.1 or WP_015925889.1 or WP_081436767.1.
- H2O + Stearoyl-CoA (n-C18:0CoA) → CoA + H+ + Octadecanoate (n-C18:0) in the cytosol. Fatty-acid-CoA thioesterase (octadecanoate) (EC 3.1.2.2), no gene assigned.
- ATP [cytosol] + CoA [cytosol] + H+ [periplasm] + Octadecenoate (n-C18:1) [periplasm] → AMP [cytosol] + H+ [cytosol] + Octadecenoyl-CoA (n-C18:1CoA) [cytosol] + Diphosphate [cytosol]. Fatty-acid-CoA ligase (octadecenoate transport via vectoral Co-A coupling), encoded by WP_015925315.1 or WP_015925889.1 or WP_081436767.1.
- H2O + Octadecenoyl-CoA (n-C18:1CoA) → CoA + H+ + Octadecenoate (n-C18:1) in the cytosol. Fatty-acid-CoA thioesterase (octadecenoate), no gene assigned.
- ATP [cytosol] + CoA [cytosol] + H+ [periplasm] + Hexanoate (n-C6:0) [periplasm] → AMP [cytosol] + H+ [cytosol] + Hexanoyl-CoA (n-C6:0CoA) [cytosol] + Diphosphate [cytosol]. Fatty-acid-CoA ligase (hexanoate transport via vectoral Co-A coupling), encoded by WP_015925315.1 or WP_015925889.1 or WP_081436767.1.
- H2O + Hexanoyl-CoA (n-C6:0CoA) → CoA + H+ + Hexanoate (n-C6:0) in the cytosol. Fatty-acid-CoA thioesterase (hexanoate), no gene assigned.
- ATP [cytosol] + CoA [cytosol] + H+ [periplasm] + Octanoate (n-C8:0) [periplasm] → AMP [cytosol] + H+ [cytosol] + Octanoyl-CoA (n-C8:0CoA) [cytosol] + Diphosphate [cytosol]. Fatty-acid-CoA ligase (octanoate transport via vectoral Co-A coupling), encoded by WP_015925315.1 or WP_015925889.1 or WP_081436767.1.
- H2O + Octanoyl-CoA (n-C8:0CoA) → CoA + H+ + Octanoate (n-C8:0) in the cytosol. Fatty-acid-CoA thioesterase (octanoate), no gene assigned.
- Acetyl-CoA + D-Glucosamine 1-phosphate → N-Acetyl-D-glucosamine 1-phosphate + CoA + H+ in the cytosol. Glucosamine-1-phosphate N-acetyltransferase (EC 2.3.1.157), encoded by WP_015924489.1 or WP_015926443.1.
- N-Acetyl-D-glucosamine 1-phosphate + H+ + UTP → Diphosphate + UDP-N-acetyl-D-glucosamine in the cytosol. UDP-N-acetylglucosamine diphosphorylase (EC 2.7.7.23), encoded by WP_015924489.1 or WP_015926443.1.
- Phosphoenolpyruvate + UDP-N-acetyl-D-glucosamine → Phosphate + UDP-N-acetyl-3-O-(1-carboxyvinyl)-D-glucosamine in the cytosol. UDP-N-acetylglucosamine 1-carboxyvinyltransferase (EC 2.5.1.7), encoded by WP_012634732.1 or WP_015926729.1 or WP_041706704.1 or WP_081436748.1.
- H+ + NADPH + UDP-N-acetyl-3-O-(1-carboxyvinyl)-D-glucosamine → NADP+ + UDP-N-acetylmuramate in the cytosol. UDP-N-acetylenolpyruvoylglucosamine reductase (EC 1.3.1.98), encoded by WP_015925720.1.
- L-Alanine + ATP + UDP-N-acetylmuramate → ADP + H+ + Phosphate + UDP-N-acetylmuramoyl-L-alanine in the cytosol. UDP-N-acetylmuramoyl-L-alanine synthetase (EC 6.3.2.8), encoded by WP_015926446.1.
- ATP + D-Glutamate + UDP-N-acetylmuramoyl-L-alanine → ADP + H+ + Phosphate + UDP-N-acetylmuramoyl-L-alanyl-D-glutamate in the cytosol. UDP-N-acetylmuramoyl-L-alanyl-D-glutamate synthetase (EC 6.3.2.9), encoded by WP_015925192.1.
- Meso-2,6-Diaminoheptanedioate + ATP + UDP-N-acetylmuramoyl-L-alanyl-D-glutamate → ADP + H+ + Phosphate + UDP-N-acetylmuramoyl-L-alanyl-D-gamma-glutamyl-meso-2,6-diaminopimelate in the cytosol. UDP-N-acetylmuramoyl-L-alanyl-D-glutamyl-meso-2,6-diaminopimelate synthetase (EC 6.3.2.13), encoded by WP_012634923.1 or WP_015925516.1.
- D-Glucose 1-phosphate + H+ + UTP → Diphosphate + UDPglucose in the cytosol. UTP-glucose-1-phosphate uridylyltransferase (irreversible) (EC 2.7.7.9), encoded by WP_015924489.1 or WP_015926747.1.
- H2O + 2 NAD+ + UDPglucose → 3 H+ + 2 NADH + UDP-D-glucuronate in the cytosol. UDPglucose 6-dehydrogenase (EC 1.1.1.22), encoded by WP_015926173.1.
- D-Fructose 6-phosphate + L-Glutamine → D-Glucosamine 6-phosphate + L-Glutamate in the cytosol. Glutamine-fructose-6-phosphate transaminase (EC 2.6.1.16), encoded by WP_015924714.1.
- D-Glucosamine 1-phosphate ⇌ D-Glucosamine 6-phosphate in the cytosol. Phosphoglucosamine mutase (EC 5.4.2.10), encoded by WP_015924713.1.
- D-Glutamate ⇌ L-Glutamate in the cytosol. Glutamate racemase (EC 5.1.1.3), encoded by WP_015926742.1.
- GDP + H+ + D-Mannose 1-phosphate → GDP-D-mannose + Phosphate in the cytosol. Mannose-1-phosphate guanylyltransferase (GDP) (EC 2.7.7.22), encoded by WP_015926792.1.
- GDP-D-mannose + H2O → GDP + H+ + D-Mannose in the cytosol. GDP-mannose mannosyl hydrolase, no gene assigned.
- H2O + Two linked disacharide pentapeptide and tripeptide murein units (uncrosslinked, middle of chain) → D-Alanine + Two linked disacharide tetrapeptide and tripeptide murein units (uncrosslinked, middle of chain) in the extracellular space. Murein D,D-carboxypeptidase (murein5p3p) (periplasm) (EC 3.4.16.4), encoded by WP_015925215.1.
- H2O + 1D-myo-Inositol 1-phosphate → Myo-Inositol + Phosphate in the cytosol. Myo-inositol 1-phosphatase (EC 3.1.3.25), encoded by WP_015925888.1.
- H2O + Undecaprenyl diphosphate → H+ + Phosphate + Undecaprenyl phosphate in the cytosol. Undecaprenyl-diphosphatase, encoded by WP_015924659.1.